# Phenylalanine metabolism - Blastomonas sp. RAC04
KEGG pathway blas00360
Organism: Blastomonas sp. RAC04 (Prokaryotes > Bacteria > Alphaproteobacteria > Blastomonas)
Genes are placed on KEGG's reference pathway by orthology. The organism may not use every step.
Class: Metabolism > Amino acid metabolism

Phenylacetate degradation, phenylaxetate => acetyl-CoA/succinyl-CoA (module M00878, partly present)
1. Phenylacetic acid => Phenylacetyl-CoA. ATP + Phenylacetic acid + CoA <=> AMP + Diphosphate + Phenylacetyl-CoA (R02539, EC 6.2.1.30). Catalysed by phenylacetate-CoA ligase: BSY18_3086.
2. Phenylacetyl-CoA => 2-(1,2-Epoxy-1,2-dihydrophenyl)acetyl-CoA. Reaction R09838. No gene is listed for this step.
3. 2-(1,2-Epoxy-1,2-dihydrophenyl)acetyl-CoA <=> 2-Oxepin-2(3H)-ylideneacetyl-CoA (R09837, EC 5.3.3.18). Catalysed by 2-(1,2-epoxy-1,2-dihydrophenyl)acetyl-CoA isomerase: BSY18_1007, BSY18_3653.
4. 2-Oxepin-2(3H)-ylideneacetyl-CoA => 3-Oxo-5,6-dehydrosuberyl-CoA semialdehyde. Reaction R09836. No gene is listed for this step.
5. 3-Oxo-5,6-dehydrosuberyl-CoA semialdehyde => 3-Oxo-5,6-dehydrosuberyl-CoA. Reaction R09820. No gene is listed for this step.
6. 3-Oxo-5,6-dehydrosuberyl-CoA => 5-Carboxy-2-pentenoyl-CoA. 3-Oxo-5,6-dehydrosuberyl-CoA + CoA <=> 5-Carboxy-2-pentenoyl-CoA + Acetyl-CoA (R09839, EC 2.3.1.223). Catalysed by 2-(1,2-epoxy-1,2-dihydrophenyl)acetyl-CoA isomerase: BSY18_1007, BSY18_3653.
7. 5-Carboxy-2-pentenoyl-CoA => (3S)-3-Hydroxyadipyl-CoA. 5-Carboxy-2-pentenoyl-CoA + H2O <=> (3S)-3-Hydroxyadipyl-CoA (R06942, EC 4.2.1.17). Catalysed by enoyl-CoA hydratase: BSY18_1484.
8. (3S)-3-Hydroxyadipyl-CoA => 3-Oxoadipyl-CoA. (3S)-3-Hydroxyadipyl-CoA + NAD+ <=> 3-Oxoadipyl-CoA + NADH + H+ (R06941, EC 1.1.1.157). Catalysed by 3-hydroxybutyryl-CoA dehydrogenase: BSY18_1575.
9. 3-Oxoadipyl-CoA => Succinyl-CoA. Reaction R00829. No gene is listed for this step.

Further reactions
- trans-Cinnamate => cis-3-(3-Carboxyethenyl)-3,5-cyclohexadiene-1,2-diol. trans-Cinnamate + Oxygen + NADH + H+ <=> cis-3-(3-Carboxyethenyl)-3,5-cyclohexadiene-1,2-diol + NAD+ (R06783, EC 1.14.12.19). Catalysed by 3-phenylpropionate/trans-cinnamate dioxygenase ferredoxin reductase component: BSY18_317; 3-phenylpropionate/trans-cinnamate dioxygenase ferredoxin component: BSY18_2730, BSY18_733.
- trans-3-Hydroxycinnamate => trans-2,3-Dihydroxycinnamate. trans-3-Hydroxycinnamate + Oxygen + NADH + H+ <=> trans-2,3-Dihydroxycinnamate + H2O + NAD+ (R06787, EC 1.14.13.127). Catalysed by 3-(3-hydroxy-phenyl)propionate hydroxylase: BSY18_2911.
- 2-Hydroxy-2,4-pentadienoate => 4-Hydroxy-2-oxopentanoate. 2-Hydroxy-2,4-pentadienoate + H2O <=> 4-Hydroxy-2-oxopentanoate (R02601, EC 4.2.1.80). Catalysed by 2-keto-4-pentenoate hydratase: BSY18_3297.
- 3-(3-Hydroxyphenyl)propanoic acid => 3-(2,3-Dihydroxyphenyl)propanoate. 3-(3-Hydroxyphenyl)propanoic acid + Oxygen + NADH + H+ <=> 3-(2,3-Dihydroxyphenyl)propanoate + H2O + NAD+ (R06786, EC 1.14.13.127). Catalysed by 3-(3-hydroxy-phenyl)propionate hydroxylase: BSY18_2911.
- Phenylpropanoate => cis-3-(Carboxy-ethyl)-3,5-cyclo-hexadiene-1,2-diol. Phenylpropanoate + Oxygen + NADH + H+ <=> cis-3-(Carboxy-ethyl)-3,5-cyclo-hexadiene-1,2-diol + NAD+ (R06782, EC 1.14.12.19). Catalysed by 3-phenylpropionate/trans-cinnamate dioxygenase ferredoxin reductase component: BSY18_317; 3-phenylpropionate/trans-cinnamate dioxygenase ferredoxin component: BSY18_2730, BSY18_733.
- Phenylpyruvate <=> L-Phenylalanine. L-Phenylalanine + 2-Oxoglutarate <=> Phenylpyruvate + L-Glutamate (R00694, EC 2.6.1.1, 2.6.1.57, 2.6.1.9). Catalysed by aspartate aminotransferase: BSY18_667; histidinol-phosphate aminotransferase: hisC (BSY18_3218); aromatic-amino-acid transaminase: BSY18_2373.
- Phenylpyruvate => 2-Hydroxyphenylacetate. Phenylpyruvate + Oxygen <=> 2-Hydroxyphenylacetate + CO2 (R01372, EC 1.13.11.27). Catalysed by 4-hydroxyphenylpyruvate dioxygenase: hppD (BSY18_1045).
- Phenylacetaldehyde <=> Phenylacetic acid. Phenylacetaldehyde + NAD+ + H2O <=> Phenylacetic acid + NADH + H+ (R02536, EC 1.2.1.39). Catalysed by phenylacetaldehyde dehydrogenase: BSY18_2917, BSY18_2921, BSY18_3499.
- D-Phenylalanine <=> Phenylpyruvate. D-Phenylalanine + 2-Oxoglutarate <=> Phenylpyruvate + D-Glutamate (R01582, EC 2.6.1.21). Catalysed by D-alanine transaminase: BSY18_1940.
- 2-Phenylacetamide => Phenylacetic acid. 2-Phenylacetamide + H2O <=> Phenylacetic acid + Ammonia (R02540, EC 3.5.1.4). Catalysed by amidase: BSY18_1808.
- L-Phenylalanine => 2-Phenylacetamide. L-Phenylalanine + Oxygen <=> 2-Phenylacetamide + CO2 (R00698, EC 1.11.1.21). Catalysed by catalase-peroxidase: katG (BSY18_2536), katG (BSY18_3573).
- Phenethylamine <=> Phenylacetaldehyde. Phenethylamine + Oxygen + H2O <=> Phenylacetaldehyde + Ammonia + Hydrogen peroxide (R02613, EC 1.4.3.4). Catalysed by monoamine oxidase: BSY18_1482, BSY18_2914.
- L-Phenylalanine => L-Tyrosine. Tetrahydrobiopterin + L-Phenylalanine + Oxygen <=> Dihydrobiopterin + L-Tyrosine + H2O (R01795, EC 1.14.16.1). Catalysed by phenylalanine-4-hydroxylase: phhA (BSY18_1779).
- Phenylethyl alcohol <=> Phenylacetaldehyde. Phenylethyl alcohol + NAD+ <=> Phenylacetaldehyde + NADH + H+ (R02611, EC 1.1.1.90). Catalysed by aryl-alcohol dehydrogenase: xylB (BSY18_3954).
